Organism: Amborella trichopoda
Source: MapMan bin assignment (PLAZA 5.0)

Genes assigned to this bin (1):
- ATR0712G127

MapMan bin: Protein modification > glycosylation > N-linked glycosylation > complex N-glycan maturation > class-II alpha-mannosidase II
Identifier: 18.1.1.6.4
Parent bin: Protein modification > glycosylation > N-linked glycosylation > complex N-glycan maturation
